Organism: Pedobacter puniceus. Proteins placed by automatic annotation (unreviewed entries).

Member: glycine hydroxymethyltransferase (EC 2.1.2.1). Genes: glyA (GJJ64_15880, A0A7K0FT67)
  (6R)-5,10-methylene-5,6,7,8-tetrahydrofolate + glycine + H2O = (6S)-5,6,7,8-tetrahydrofolate + L-serine [RHEA:15481]
Member: methylenetetrahydrofolate reductase (NADH) (EC 1.5.1.54); methylenetetrahydrofolate reductase [NAD(P)H] (EC 1.5.1.20). Genes: metF (GJJ64_11415, A0A7K0FP94)
  (6S)-5-methyl-5,6,7,8-tetrahydrofolate + NAD(+) = (6R)-5,10-methylene-5,6,7,8-tetrahydrofolate + NADH + H(+) [RHEA:19821]
Member: methylenetetrahydrofolate dehydrogenase (NADP(+)) (EC 1.5.1.5); methenyltetrahydrofolate cyclohydrolase (EC 3.5.4.9). Genes: folD (GJJ64_04855, A0A7K0FM64)
  (6R)-5,10-methylene-5,6,7,8-tetrahydrofolate + NADP(+) = (6R)-5,10-methenyltetrahydrofolate + NADPH [RHEA:22812]
  (6R)-5,10-methenyltetrahydrofolate + H2O = (6R)-10-formyltetrahydrofolate + H(+) [RHEA:23700]

Pathway: tetrahydrofolate interconversion (one-carbon metabolism) in Pedobacter puniceus.
